One subsystem of EMBL GEMs Demequina aurantiaca NBRC 106265, a genome-scale metabolic model of Demequina aurantiaca NBRC 106265: 22 reactions and 20 genes.
The model file names no subsystems; reactions are grouped by the subsystem or pathway that their identifiers have in BiGG, VMH, KEGG or MetaCyc, so a group may be only a fragment of its pathway.

1. 4-aminobutyrate transaminase, EC 2.6.1.19
   4-Aminobutanoate + 2-Oxoglutarate => L-Glutamate + Succinic semialdehyde  (cytosol)
   Genes: WP_061964026.1 or WP_061964028.1

2. N-acetylglutamate synthase, EC 2.3.1.1
   Acetyl-CoA + L-Glutamate => N-Acetyl-L-glutamate + CoA + H+  (cytosol)
   Genes: WP_061964658.1

3. Acetylglutamate kinase, EC 2.7.2.8
   N-Acetyl-L-glutamate + ATP => N-Acetyl-L-glutamyl 5-phosphate + ADP  (cytosol)
   Genes: WP_061964660.1

4. N-acetyl-g-glutamyl-phosphate reductase, EC 1.2.1.38
   N-Acetyl-L-glutamate 5-semialdehyde + NADP+ + Phosphate <=> N-Acetyl-L-glutamyl 5-phosphate + H+ + NADPH  (cytosol)
   Genes: WP_061964656.1

5. Acetylornithine transaminase, EC 2.6.1.11
   N2-Acetyl-L-ornithine + 2-Oxoglutarate <=> N-Acetyl-L-glutamate 5-semialdehyde + L-Glutamate  (cytosol)
   Genes: WP_084626746.1

6. N-acetylornithine deacetylase
   N-Acetyl-L-glutamate 5-semialdehyde + H2O => Acetate + L-Glutamate 5-semialdehyde  (cytosol)
   Genes: WP_061962982.1

7. L-glutamate 5-semialdehyde dehydratase (spontaneous)
   L-Glutamate 5-semialdehyde => 1-Pyrroline-5-carboxylate + H+ + H2O  (cytosol)
   Genes: none (spontaneous)

8. 1-pyrroline-5-carboxylate dehydrogenase, EC 1.5.1.12
   1-Pyrroline-5-carboxylate + 2 H2O + NAD+ => L-Glutamate + H+ + NADH  (cytosol)
   Genes: WP_061966169.1

9. Glutamate 5-kinase, EC 2.7.2.11
   ATP + L-Glutamate => ADP + L-Glutamate 5-phosphate  (cytosol)
   Genes: WP_061965154.1

10. Glutamate-5-semialdehyde dehydrogenase, EC 1.2.1.41
   L-Glutamate 5-phosphate + H+ + NADPH => L-Glutamate 5-semialdehyde + NADP+ + Phosphate  (cytosol)
   Genes: WP_061965162.1

11. Glutamate 5 semialdehyde dehydrogenase, EC 1.2.1.41
   L-Glutamate 5-phosphate + H+ + NADH => L-Glutamate 5-semialdehyde + NAD+ + Phosphate  (cytosol)
   Genes: WP_061965162.1

12. Pyrroline-5-carboxylate reductase, EC 1.5.1.2
   1-Pyrroline-5-carboxylate + 2 H+ + NADPH => NADP+ + L-Proline  (cytosol)
   Genes: WP_061963346.1 or WP_061964103.1

13. Proline dehydrogenase, EC 1.5.99.8
   FAD + L-Proline => 1-Pyrroline-5-carboxylate + FADH2 + H+  (cytosol)
   Genes: WP_061966169.1

14. Pyrroline-5-carboxylate reductase(nadh), EC 1.5.99.8
   1-Pyrroline-5-carboxylate + 2 H+ + NADH => NAD+ + L-Proline  (cytosol)
   Genes: WP_061963346.1 or WP_061964103.1

15. Succinate-semialdehyde dehydrogenase (NAD), EC 1.2.1.24
   H2O + NAD+ + Succinic semialdehyde => 2 H+ + NADH + Succinate  (cytosol)
   Genes: WP_061964030.1 or WP_061964032.1

16. Succinate-semialdehyde dehydrogenase (NADP), EC 1.2.1.79
   H2O + NADP+ + Succinic semialdehyde => 2 H+ + NADPH + Succinate  (cytosol)
   Genes: WP_061964030.1 or WP_061964032.1 or WP_084626576.1

17. Acetylornithine deacetylase, EC 3.5.1.16
   N2-Acetyl-L-ornithine + H2O => Acetate + Ornithine  (cytosol)
   Genes: WP_061962982.1

18. Ornithine carbamoyltransferase, EC 2.1.3.3
   Carbamoyl phosphate + Ornithine <=> L-Citrulline + H+ + Phosphate  (cytosol)
   Genes: WP_061964662.1

19. Argininosuccinate synthase, EC 6.3.4.5
   L-Aspartate + ATP + L-Citrulline => AMP + N(omega)-(L-Arginino)succinate + H+ + Diphosphate  (cytosol)
   Genes: WP_061964664.1

20. Argininosuccinate lyase, EC 4.3.2.1
   N(omega)-(L-Arginino)succinate <=> L-Arginine + Fumarate  (cytosol)
   Genes: WP_061964666.1

21. Ornithine cyclodeaminase, EC 4.3.1.12
   Ornithine => Ammonium + L-Proline  (cytosol)
   Genes: WP_061963701.1

22. Carbamoyl-phosphate synthase (glutamine-hydrolysing), EC 6.3.5.5
   2 ATP + L-Glutamine + H2O + Bicarbonate => 2 ADP + Carbamoyl phosphate + L-Glutamate + 2 H+ + Phosphate  (cytosol)
   Genes: WP_061966202.1

Subsystem: Arginine and proline metabolism